Glycerophospholipid metabolism in Corynebacterium phocae

Class: Membrane lipid metabolism. Proteins placed by automatic annotation (unreviewed entries).

Member: glycerol-3-phosphate dehydrogenase [NAD(P)(+)] (EC 1.1.1.94); glycerol-3-phosphate dehydrogenase (NAD(+)) (EC 1.1.1.8). Genes: gpsA (CPHO_06645, A0A1L7D3E9)
  sn-glycerol 3-phosphate + NAD(+) = dihydroxyacetone phosphate + NADH + H(+) [RHEA:11092]
  sn-glycerol 3-phosphate + NADP(+) = dihydroxyacetone phosphate + NADPH + H(+) [RHEA:11096]
